Organism: Proteus columbae. Proteins placed by automatic annotation (unreviewed entries).

Sub-pathway: CDP-diacylglycerol from sn-glycerol 3-phosphate
Step 1 of 3: glycerol-3-phosphate 1-O-acyltransferase (EC 2.3.1.15). Genes: plsB (F1325_17250, A0A6I7DBB8)
  sn-glycerol 3-phosphate + an acyl-CoA = a 1-acyl-sn-glycero-3-phosphate + CoA [RHEA:15325]
Step 2 of 3: 1-acylglycerol-3-phosphate O-acyltransferase (EC 2.3.1.51). Genes: F1325_15150 (A0A6I7D3Y1)
  a 1-acyl-sn-glycero-3-phosphate + an acyl-CoA = a 1,2-diacyl-sn-glycero-3-phosphate + CoA [RHEA:19709]
Step 3 of 3: phosphatidate cytidylyltransferase (EC 2.7.7.41). Genes: cdsA (F1325_14835, A0A6I7D7A8)
  a 1,2-diacyl-sn-glycero-3-phosphate + CTP + H(+) = a CDP-1,2-diacyl-sn-glycerol + diphosphate [RHEA:16229]

Pathway: CDP-diacylglycerol biosynthesis (phospholipid metabolism) in Proteus columbae.
